Organism: Oryza brachyantha
Source: MapMan bin assignment (PLAZA 5.0)

Genes assigned to this bin (6):
OB08G30870, OB03G30720, LOC102713983, LOC102705616, OB04G25510, LOC102703985

MapMan bin: RNA processing > mRNA sequestration > mRNA endoribonuclease (G3BP)
Identifier: 16.8.1
Parent bin: RNA processing > mRNA sequestration
